LPS lipid A biosynthesis in Dictyobacter alpinus

Class: Bacterial outer membrane biogenesis. Proteins placed by automatic annotation (unreviewed entries).

Member: glucosamine-1-phosphate N-acetyltransferase (EC 2.3.1.157); UDP-N-acetylglucosamine diphosphorylase (EC 2.7.7.23). Genes: glmU (KDA_04810, A0A402B111)
  alpha-D-glucosamine 1-phosphate + acetyl-CoA = N-acetyl-alpha-D-glucosamine 1-phosphate + CoA + H(+) [RHEA:13725]
  N-acetyl-alpha-D-glucosamine 1-phosphate + UTP + H(+) = UDP-N-acetyl-alpha-D-glucosamine + diphosphate [RHEA:13509]
